Gluconeogenesis in Corynebacterium crudilactis

Class: Carbohydrate biosynthesis. Proteins placed by automatic annotation (unreviewed entries).

Member: phosphoenolpyruvate carboxykinase (GTP) (EC 4.1.1.32). Genes: pckG (ccrud_13020, A0A172QWK3)
  oxaloacetate + GTP = phosphoenolpyruvate + GDP + CO2 [RHEA:10388]
Member: fructose-bisphosphatase (EC 3.1.3.11). Genes: ccrud_04985 (A0A172QSJ9)
  beta-D-fructose 1,6-bisphosphate + H2O = beta-D-fructose 6-phosphate + phosphate [RHEA:11064]
Member: pyruvate, water dikinase (EC 2.7.9.2). Genes: ccrud_02815 (A0A172QRD3)
  pyruvate + ATP + H2O = phosphoenolpyruvate + AMP + phosphate + 2 H(+) [RHEA:11364]
Member: glucose-6-phosphate isomerase (EC 5.3.1.9). Genes: pgi (ccrud_04200, A0A172QS37)
  alpha-D-glucose 6-phosphate = beta-D-fructose 6-phosphate [RHEA:11816]
Member: triose-phosphate isomerase (EC 5.3.1.1). Genes: tpiA (ccrud_07660, A0A172QTU1)
  D-glyceraldehyde 3-phosphate = dihydroxyacetone phosphate [RHEA:18585]
Member: pyruvate carboxylase (EC 6.4.1.1). Genes: ccrud_03425 (A0A172QRQ8)
  hydrogencarbonate + pyruvate + ATP = oxaloacetate + ADP + phosphate + H(+) [RHEA:20844]
